Organism: Populus trichocarpa
Source: PlantRegMap
Method: promoter scan with the factor's binding motif, no further support

Genes with the motif in their promoter (550):
Potri.010G223500, Potri.006G011500, Potri.007G091500, Potri.001G030800, Potri.013G019900, Potri.016G120400, Potri.010G170500, Potri.011G084800, Potri.002G210600, Potri.009G029200, Potri.001G066200, Potri.013G004600, Potri.004G156200, Potri.013G091200, Potri.005G244800, Potri.013G143500, Potri.001G021400, Potri.002G197500, Potri.005G024300, Potri.006G183100, Potri.009G077200, Potri.006G133400, Potri.001G121000, Potri.004G013500, Potri.001G279000,
Potri.015G058700, Potri.016G044600, Potri.013G107200, Potri.011G139700, Potri.008G101600, Potri.005G049800, Potri.014G118900, Potri.017G099900, Potri.012G028300, Potri.004G025800, Potri.005G119800, Potri.008G016800, Potri.001G173500, Potri.008G000400, Potri.010G029600, Potri.010G034400, Potri.002G117500, Potri.001G053800, Potri.008G001000, Potri.006G079000, Potri.010G053500, Potri.009G109400, Potri.001G287900, Potri.018G056000, Potri.001G226500,
Potri.016G044200, Potri.015G104400, Potri.018G083500, Potri.003G102800, Potri.001G398100, Potri.011G023100, Potri.018G024200, Potri.001G229500, Potri.001G200200, Potri.006G004600, Potri.012G024700, Potri.004G029300, Potri.016G082900, Potri.013G038500, Potri.012G126200, Potri.012G046200, Potri.004G102500, Potri.010G059900, Potri.008G011000, Potri.011G118800, Potri.005G049900, Potri.002G223400, Potri.010G079600, Potri.013G123000, Potri.T078200,
Potri.018G123000, Potri.005G231200, Potri.008G001100, Potri.008G028500, Potri.012G058000, Potri.004G003800, Potri.016G113700, Potri.019G132800, Potri.004G026000, Potri.002G104200, Potri.013G124700, Potri.010G181800, Potri.019G070700, Potri.008G128700, Potri.019G073400, Potri.002G189400, Potri.009G030600, Potri.005G180600, Potri.005G124600, Potri.006G181700, Potri.009G080700, Potri.010G245800, Potri.016G109900, Potri.005G143600, Potri.006G145300,
Potri.003G133700, Potri.017G083100, Potri.007G071000, Potri.001G112900, Potri.001G325600, Potri.005G108700, Potri.019G060500, Potri.010G079200, Potri.T108300, Potri.T064100, Potri.005G148100, Potri.015G011500, Potri.012G127900, Potri.001G284000, Potri.005G219600, Potri.006G161300, Potri.T070400, Potri.T165900, Potri.008G056000, Potri.001G308000, Potri.T145500, Potri.001G304100, Potri.005G142400, Potri.009G066600, Potri.014G122600,
Potri.001G392200, Potri.014G161400, Potri.008G068300, Potri.016G044800, Potri.008G131400, Potri.013G065600, Potri.017G055100, Potri.006G087800, Potri.010G107300, Potri.010G100500, Potri.014G022800, Potri.010G207900, Potri.004G225700, Potri.001G208400, Potri.001G343500, Potri.002G062800, Potri.017G073200, Potri.013G059100, Potri.018G117200, Potri.017G135800, Potri.008G150300, Potri.017G154600, Potri.005G166500, Potri.012G027800, Potri.019G090500,
Potri.012G064400, Potri.007G019500, Potri.004G180700, Potri.T165000, Potri.006G250900, Potri.013G040200, Potri.016G066300, Potri.009G072200, Potri.007G045900, Potri.014G158600, Potri.T047600, Potri.004G044300, Potri.002G126200, Potri.018G128700, Potri.012G102800, Potri.011G048100, Potri.001G057000, Potri.014G018500, Potri.002G187400, Potri.018G048100, Potri.014G073900, Potri.013G102400, Potri.006G144700, Potri.013G054500, Potri.018G024000,
Potri.016G006200, Potri.001G291000, Potri.001G233600, Potri.005G091500, Potri.002G174500, Potri.009G154100, Potri.004G105100, Potri.010G234000, Potri.005G055800, Potri.003G027200, Potri.008G058000, Potri.004G180600, Potri.002G140500, Potri.002G060500, Potri.005G143500, Potri.001G204400, Potri.018G130300, Potri.007G092000, Potri.015G090800, Potri.001G170000, Potri.013G069000, Potri.016G019400, Potri.003G119000, Potri.010G061200, Potri.001G157900,
Potri.006G235500, Potri.007G027200, Potri.013G096300, Potri.014G195100, Potri.007G100700, Potri.010G109100, Potri.013G126600, Potri.006G227300, Potri.001G419300, Potri.008G205000, Potri.004G121500, Potri.002G230100, Potri.006G120900, Potri.017G109200, Potri.016G143200, Potri.001G381900, Potri.012G064600, Potri.008G060300, Potri.012G074700, Potri.001G359800, Potri.T047400, Potri.001G427900, Potri.018G005500, Potri.018G043300, Potri.018G088200,
Potri.006G040200, Potri.004G025700, Potri.T077000, Potri.004G105500, Potri.006G098200, Potri.009G082200, Potri.008G054900, Potri.012G001000, Potri.001G312500, Potri.009G116700, Potri.011G043200, Potri.T153100, Potri.003G045900, Potri.004G079300, Potri.017G088300, Potri.010G110500, Potri.001G219500, Potri.001G042500, Potri.005G144200, Potri.006G202400, Potri.004G022600, Potri.017G110000, Potri.011G034000, Potri.001G294500, Potri.006G005600,
Potri.014G098200, Potri.009G114300, Potri.004G154100, Potri.015G129400, Potri.013G125000, Potri.002G078600, Potri.010G245900, Potri.001G279200, Potri.004G105400, Potri.018G142400, Potri.014G170300, Potri.003G117300, Potri.018G033100, Potri.003G094300, Potri.006G235800, Potri.008G189300, Potri.004G043100, Potri.006G172400, Potri.003G115800, Potri.013G098400, Potri.008G199000, Potri.003G044100, Potri.012G021900, Potri.001G086600, Potri.001G382200,
Potri.017G052200, Potri.012G042300, Potri.014G046800, Potri.001G149200, Potri.011G152600, Potri.003G152700, Potri.010G132600, Potri.005G085300, Potri.015G022500, Potri.019G079400, Potri.005G143400, Potri.003G095200, Potri.009G036500, Potri.004G095900, Potri.017G098600, Potri.006G206600, Potri.018G034800, Potri.001G293800, Potri.015G109500, Potri.010G040800, Potri.011G092100, Potri.004G018500, Potri.012G145500, Potri.014G094900, Potri.009G067000,
Potri.009G073000, Potri.009G084900, Potri.019G110300, Potri.006G196700, Potri.002G106900, Potri.015G033000, Potri.T007300, Potri.007G113000, Potri.002G032300, Potri.018G121700, Potri.006G061900, Potri.008G030200, Potri.002G111700, Potri.006G074400, Potri.013G151800, Potri.001G107200, Potri.T080200, Potri.001G241900, Potri.018G082800, Potri.014G078300, Potri.007G016600, Potri.008G068900, Potri.003G180300, Potri.010G133500, Potri.017G073100,
Potri.014G137900, Potri.001G285100, Potri.013G130500, Potri.004G102000, Potri.008G226300, Potri.019G105600, Potri.019G131100, Potri.006G239700, Potri.001G029300, Potri.004G139300, Potri.001G084700, Potri.004G152900, Potri.014G177600, Potri.005G036900, Potri.012G141600, Potri.002G001900, Potri.019G029600, Potri.014G059700, Potri.018G138900, Potri.005G226200, Potri.012G086800, Potri.007G138600, Potri.002G207300, Potri.005G228100, Potri.010G103900,
Potri.001G350100, Potri.016G116900, Potri.001G352500, Potri.005G131400, Potri.002G095100, Potri.005G120600, Potri.006G017100, Potri.014G101100, Potri.T077500, Potri.016G057200, Potri.002G219800, Potri.003G146900, Potri.012G036200, Potri.003G008100, Potri.018G038100, Potri.003G094600, Potri.T070200, Potri.017G119800, Potri.006G031900, Potri.012G102000, Potri.010G123700, Potri.010G060700, Potri.006G094400, Potri.006G119300, Potri.008G043200,
Potri.017G090200, Potri.016G099900, Potri.005G178000, Potri.001G272800, Potri.005G004200, Potri.003G222000, Potri.002G097500, Potri.011G019200, Potri.019G113500, Potri.012G089600, Potri.006G154600, Potri.009G020800, Potri.009G155000, Potri.T086400, Potri.009G049500, Potri.006G038600, Potri.014G115500, Potri.T077100, Potri.009G152900, Potri.012G043500, Potri.015G101100, Potri.012G111400, Potri.010G207800, Potri.009G106000, Potri.003G133400,
Potri.006G267600, Potri.017G040300, Potri.009G006600, Potri.010G073200, Potri.004G157900, Potri.001G374100, Potri.009G130500, Potri.009G025900, Potri.007G099400, Potri.004G089900, Potri.011G150300, Potri.005G018200, Potri.008G170800, Potri.018G090700, Potri.002G012700, Potri.001G350700, Potri.017G052100, Potri.012G095000, Potri.009G141300, Potri.008G032200, Potri.007G108600, Potri.019G006200, Potri.008G057200, Potri.T108600, Potri.012G060400,
Potri.002G098700, Potri.016G130600, Potri.010G179400, Potri.016G093900, Potri.003G082400, Potri.017G090000, Potri.006G002900, Potri.018G010300, Potri.015G133600, Potri.007G138200, Potri.002G182300, Potri.008G180100, Potri.001G086500, Potri.002G187600, Potri.019G132900, Potri.001G109900, Potri.001G420100, Potri.006G044000, Potri.001G024700, Potri.002G026400, Potri.006G175900, Potri.017G118100, Potri.011G127200, Potri.001G311600, Potri.015G146400,
Potri.005G250800, Potri.004G153100, Potri.003G029900, Potri.001G161300, Potri.017G075900, Potri.001G150300, Potri.010G001600, Potri.018G020800, Potri.012G133200, Potri.001G194400, Potri.003G095100, Potri.001G128700, Potri.001G025100, Potri.001G188200, Potri.002G252600, Potri.006G077100, Potri.010G152600, Potri.017G028700, Potri.019G097100, Potri.009G019600, Potri.013G114700, Potri.006G031500, Potri.002G039600, Potri.T060100, Potri.018G067600,
Potri.010G175600, Potri.002G057700, Potri.003G216300, Potri.005G143200, Potri.001G385200, Potri.019G080600, Potri.014G043500, Potri.012G068600, Potri.001G452500, Potri.010G024200, Potri.010G044600, Potri.002G074100, Potri.006G057000, Potri.017G041500, Potri.006G253100, Potri.009G075300, Potri.010G215600, Potri.019G025000, Potri.008G217800, Potri.001G335800, Potri.013G135100, Potri.010G190500, Potri.001G018000, Potri.002G206500, Potri.003G079700,
Potri.014G105400, Potri.008G017000, Potri.016G050400, Potri.014G002100, Potri.001G108300, Potri.004G178400, Potri.002G255000, Potri.001G442500, Potri.010G150600, Potri.002G030200, Potri.011G005700, Potri.001G148000, Potri.004G047600, Potri.004G230500, Potri.002G192200, Potri.012G083300, Potri.013G117700, Potri.014G105300, Potri.019G089500, Potri.002G101000, Potri.003G146000, Potri.001G130300, Potri.008G085900, Potri.002G230500, Potri.001G413500,
Potri.006G170300, Potri.002G077100, Potri.012G056000, Potri.005G136700, Potri.014G020200, Potri.006G188300, Potri.018G037200, Potri.006G140300, Potri.005G166700, Potri.002G085500, Potri.014G111600, Potri.008G107500, Potri.017G022000, Potri.T107300, Potri.T010300, Potri.004G161400, Potri.018G046600, Potri.019G056600, Potri.006G064600, Potri.009G030100, Potri.007G090500, Potri.002G221800, Potri.008G111100, Potri.001G413800, Potri.016G101500

Regulon: Potri.004G007500 targets
